MapMan bin: DNA damage response > DNA repair polymerase activities > DNA polymerase kappa (POLK)
Species: Lotus japonicus
Database: MapMan bin assignment (PLAZA 5.0)
Identifier: 14.2.3
Parent bin: DNA damage response > DNA repair polymerase activities

Genes assigned to this bin (1):
- Lj1g0007638
